Organism: Chitinilyticum piscinae. Proteins placed by automatic annotation (unreviewed entries).

Sub-pathway: L-cysteine from L-serine
Step 2 of 2: cysteine synthase (EC 2.5.1.47). Genes: cysK (INR99_01590, A0A8J7FPA1), cysM (INR99_08095, A0A8J7G0U8)
  O-acetyl-L-serine + hydrogen sulfide = L-cysteine + acetate [RHEA:14829]

Pathway: L-cysteine biosynthesis (amino-acid biosynthesis) in Chitinilyticum piscinae.
